D-glucarate degradation in Neorhizobium lilium

Class: Carbohydrate acid metabolism. Proteins placed by automatic annotation (unreviewed entries).

Sub-pathway: 2,5-dioxopentanoate from D-glucarate
Step 2 of 2: 5-dehydro-4-deoxyglucarate dehydratase (EC 4.2.1.41). Genes: kdgD (EPK99_08000, A0A444LK62)
  5-dehydro-4-deoxy-D-glucarate + H(+) = 2,5-dioxopentanoate + CO2 + H2O [RHEA:24608]
